Glutathione biosynthesis in Polynucleobacter victoriensis

Class: Sulfur metabolism. Proteins placed by automatic annotation (unreviewed entries).

Sub-pathway: glutathione from L-cysteine and L-glutamate
Step 2 of 2: glutathione synthase (EC 6.3.2.3). Genes: gshB (SAMN06295916_1031, A0A212TDP7)
  gamma-L-glutamyl-L-cysteine + glycine + ATP = glutathione + ADP + phosphate + H(+) [RHEA:13557]
